MapMan bin: Vesicle trafficking > exocytic trafficking > secretory vesicle trafficking > ECHIDNA-YIP trafficking complex > component ECHIDNA
Species: Spirodela polyrhiza
Database: MapMan bin assignment (MapMan store resource 545)
Identifier: 22.4.3.2.1
Parent bin: Vesicle trafficking > exocytic trafficking > secretory vesicle trafficking > ECHIDNA-YIP trafficking complex

Genes assigned to this bin (1):
- spipo3g0077200
